# Valine, leucine and isoleucine biosynthesis - Panthera leo (lion)
KEGG pathway plez00290
Organism: Panthera leo (lion) (Eukaryotes > Animals > Mammals > Carnivora)
Genes are placed on KEGG's reference pathway by orthology. The organism may not use every step.
Class: Metabolism > Amino acid metabolism

## Reactions
3-Methyl-2-oxobutanoic acid => L-Valine. L-Valine + 2-Oxoglutarate <=> 3-Methyl-2-oxobutanoic acid + L-Glutamate (R01214, EC 2.6.1.42). Catalysed by branched-chain amino acid aminotransferase: BCAT2 (122208486), BCAT1 (122224352).
(S)-3-Methyl-2-oxopentanoic acid => L-Isoleucine. L-Isoleucine + 2-Oxoglutarate <=> (S)-3-Methyl-2-oxopentanoic acid + L-Glutamate (R02199, EC 2.6.1.42). Catalysed by branched-chain amino acid aminotransferase: BCAT2, BCAT1.
L-Threonine => 2-Oxobutanoate. L-Threonine <=> 2-Oxobutanoate + Ammonia (R00996, EC 4.3.1.19). Catalysed by L-serine/L-threonine ammonia-lyase: SDSL (122203904), SDS (122204055).
L-Leucine <=> 4-Methyl-2-oxopentanoate. L-Leucine + 2-Oxoglutarate <=> 4-Methyl-2-oxopentanoate + L-Glutamate (R01090, EC 2.6.1.42). Catalysed by branched-chain amino acid aminotransferase: BCAT2, BCAT1.
